Organism: Actinidia chinensis
Source: PlantRegMap
Method: promoter scan with the factor's binding motif, no further support

Genes with the motif in their promoter (684):
Achn000191, Achn000251, Achn000731, Achn000931, Achn001101, Achn003521, Achn003671, Achn004111, Achn004401, Achn004541, Achn004731, Achn005731, Achn006591, Achn006881, Achn007151, Achn007551, Achn008071, Achn008661, Achn009451, Achn009471, Achn010621, Achn010851, Achn011101, Achn012981, Achn014861,
Achn015691, Achn016181, Achn016191, Achn016201, Achn016271, Achn017731, Achn017871, Achn018111, Achn019301, Achn019801, Achn020071, Achn020831, Achn021261, Achn022761, Achn023101, Achn024081, Achn024751, Achn024771, Achn025011, Achn025221, Achn025571, Achn025651, Achn025781, Achn026201, Achn026931,
Achn027621, Achn027851, Achn029551, Achn029831, Achn030151, Achn030411, Achn030431, Achn030691, Achn031681, Achn031731, Achn032701, Achn032811, Achn033671, Achn033681, Achn034801, Achn034941, Achn035511, Achn035791, Achn036291, Achn036471, Achn036761, Achn036951, Achn037131, Achn038391, Achn038531,
Achn038621, Achn038741, Achn039111, Achn039291, Achn039551, Achn039601, Achn041251, Achn041831, Achn043071, Achn044371, Achn045521, Achn046181, Achn047831, Achn048121, Achn052881, Achn052901, Achn056841, Achn057381, Achn058571, Achn058591, Achn059051, Achn059261, Achn060071, Achn061201, Achn061701,
Achn061951, Achn062721, Achn063461, Achn064201, Achn064271, Achn064791, Achn064811, Achn066161, Achn066191, Achn066331, Achn066471, Achn066831, Achn067331, Achn069541, Achn069641, Achn069681, Achn070211, Achn070461, Achn071071, Achn072931, Achn073021, Achn073261, Achn073631, Achn074001, Achn075341,
Achn075751, Achn076191, Achn076331, Achn076751, Achn077071, Achn077821, Achn078181, Achn079091, Achn079311, Achn080861, Achn080901, Achn081351, Achn081461, Achn081821, Achn082891, Achn083031, Achn083221, Achn084371, Achn084411, Achn084831, Achn085481, Achn086311, Achn086421, Achn086661, Achn086891,
Achn087321, Achn087571, Achn087811, Achn088101, Achn089771, Achn089931, Achn090231, Achn090821, Achn091411, Achn092341, Achn093131, Achn093381, Achn094881, Achn095091, Achn095521, Achn096151, Achn097011, Achn097161, Achn097331, Achn098061, Achn102551, Achn103111, Achn103531, Achn103841, Achn104381,
Achn104701, Achn105071, Achn106031, Achn106341, Achn106711, Achn106771, Achn106861, Achn107981, Achn108101, Achn108671, Achn108991, Achn109391, Achn109461, Achn109771, Achn112311, Achn112851, Achn112861, Achn113241, Achn113391, Achn113881, Achn114191, Achn114341, Achn115601, Achn115701, Achn116161,
Achn116381, Achn117081, Achn117501, Achn117921, Achn118791, Achn119161, Achn120401, Achn121661, Achn121921, Achn122481, Achn124521, Achn125201, Achn125361, Achn125821, Achn125901, Achn126901, Achn128131, Achn129361, Achn131651, Achn131791, Achn131931, Achn132331, Achn132411, Achn132551, Achn132971,
Achn134211, Achn134651, Achn134821, Achn134961, Achn135931, Achn137181, Achn138141, Achn138661, Achn140511, Achn141201, Achn141421, Achn143801, Achn143931, Achn144101, Achn147001, Achn147511, Achn147881, Achn147901, Achn149361, Achn150081, Achn151001, Achn151231, Achn151541, Achn152411, Achn152561,
Achn152591, Achn152901, Achn152911, Achn153531, Achn155421, Achn155841, Achn156511, Achn157801, Achn158041, Achn158861, Achn159641, Achn159761, Achn161071, Achn161681, Achn163811, Achn164291, Achn164721, Achn165741, Achn165771, Achn166101, Achn166551, Achn169201, Achn169371, Achn169691, Achn169831,
Achn170861, Achn170961, Achn171481, Achn171671, Achn172371, Achn172501, Achn172511, Achn172531, Achn172571, Achn173421, Achn173791, Achn174701, Achn174951, Achn176421, Achn176841, Achn177151, Achn177971, Achn178121, Achn178801, Achn178891, Achn179271, Achn180691, Achn180921, Achn181131, Achn181951,
Achn182861, Achn183461, Achn183851, Achn185231, Achn185631, Achn186371, Achn187721, Achn187921, Achn188801, Achn189301, Achn189421, Achn189851, Achn191161, Achn191571, Achn191631, Achn193091, Achn194561, Achn194591, Achn194951, Achn194981, Achn195041, Achn196591, Achn196821, Achn197291, Achn197341,
Achn197401, Achn198251, Achn200681, Achn200821, Achn200961, Achn201401, Achn201481, Achn202031, Achn202371, Achn204171, Achn204411, Achn204791, Achn205181, Achn206161, Achn206821, Achn207071, Achn208321, Achn210461, Achn210541, Achn210581, Achn211071, Achn211251, Achn212411, Achn212461, Achn212491,
Achn212811, Achn214051, Achn214981, Achn215571, Achn215741, Achn215921, Achn217411, Achn217741, Achn219001, Achn220111, Achn220411, Achn220441, Achn221401, Achn221891, Achn222921, Achn224031, Achn224071, Achn224111, Achn224601, Achn226481, Achn226701, Achn227511, Achn227921, Achn227941, Achn228231,
Achn228561, Achn228581, Achn228621, Achn229751, Achn230431, Achn232241, Achn232901, Achn232971, Achn233001, Achn233261, Achn233951, Achn235241, Achn235481, Achn235811, Achn236411, Achn237231, Achn237851, Achn238261, Achn238531, Achn239791, Achn240401, Achn240921, Achn241591, Achn243731, Achn244071,
Achn244221, Achn244641, Achn245671, Achn247121, Achn247551, Achn248821, Achn249031, Achn250111, Achn250271, Achn250501, Achn251051, Achn252231, Achn252641, Achn253321, Achn254211, Achn254351, Achn254421, Achn255011, Achn255481, Achn255821, Achn256341, Achn256741, Achn257311, Achn257831, Achn258871,
Achn259421, Achn259551, Achn261221, Achn261691, Achn262171, Achn262401, Achn262631, Achn262731, Achn263041, Achn263691, Achn263821, Achn264281, Achn265381, Achn265811, Achn266081, Achn266291, Achn266611, Achn266801, Achn267481, Achn267661, Achn268221, Achn268811, Achn269391, Achn269451, Achn269781,
Achn270051, Achn270281, Achn270421, Achn270521, Achn270661, Achn273731, Achn274931, Achn275101, Achn275191, Achn276831, Achn277161, Achn278391, Achn278971, Achn279241, Achn279561, Achn280321, Achn280391, Achn280791, Achn281261, Achn281741, Achn282601, Achn283091, Achn284241, Achn284621, Achn284881,
Achn285021, Achn285091, Achn285531, Achn285761, Achn285781, Achn286981, Achn287321, Achn287781, Achn287941, Achn288011, Achn289351, Achn289611, Achn289691, Achn289701, Achn289931, Achn290681, Achn290701, Achn290901, Achn291271, Achn291421, Achn292491, Achn292751, Achn294601, Achn295681, Achn295901,
Achn297601, Achn297701, Achn298361, Achn298411, Achn298781, Achn298831, Achn298911, Achn298931, Achn299331, Achn299501, Achn299551, Achn299631, Achn301331, Achn301341, Achn303071, Achn303671, Achn303721, Achn304331, Achn305071, Achn305221, Achn305861, Achn306511, Achn306601, Achn306871, Achn307001,
Achn307671, Achn308211, Achn308451, Achn308511, Achn309381, Achn309851, Achn310401, Achn310761, Achn311121, Achn311351, Achn312761, Achn313541, Achn313701, Achn313851, Achn314061, Achn314411, Achn315691, Achn316091, Achn318591, Achn319041, Achn319091, Achn319471, Achn320461, Achn320641, Achn322091,
Achn323201, Achn324301, Achn325451, Achn326071, Achn326391, Achn326741, Achn326841, Achn327741, Achn327771, Achn327831, Achn327881, Achn328221, Achn328391, Achn328491, Achn328911, Achn330441, Achn331081, Achn331601, Achn332371, Achn333141, Achn334151, Achn334821, Achn335641, Achn335841, Achn335861,
Achn336701, Achn336731, Achn336901, Achn336931, Achn337481, Achn339061, Achn339261, Achn339351, Achn339761, Achn340821, Achn341471, Achn341551, Achn341841, Achn342151, Achn342161, Achn342781, Achn343141, Achn343451, Achn344221, Achn344431, Achn345001, Achn345091, Achn345781, Achn346881, Achn347051,
Achn347081, Achn348101, Achn348561, Achn348811, Achn348921, Achn348961, Achn349981, Achn350241, Achn350411, Achn350521, Achn350701, Achn350791, Achn351011, Achn352571, Achn354821, Achn354851, Achn354871, Achn355551, Achn355561, Achn356341, Achn356961, Achn357141, Achn357201, Achn357381, Achn358361,
Achn359471, Achn360191, Achn360221, Achn360681, Achn360691, Achn360851, Achn362201, Achn363051, Achn363901, Achn364531, Achn365521, Achn365771, Achn366051, Achn366661, Achn367291, Achn367411, Achn368261, Achn368461, Achn368741, Achn369531, Achn369861, Achn369901, Achn369921, Achn370601, Achn371871,
Achn372071, Achn372181, Achn372381, Achn373421, Achn374491, Achn374741, Achn374751, Achn375281, Achn375341, Achn375721, Achn376031, Achn376051, Achn376151, Achn376321, Achn376421, Achn376671, Achn378191, Achn378711, Achn379361, Achn380321, Achn380841, Achn381261, Achn381781, Achn383741, Achn384811,
Achn386501, Achn388901, Achn389091, Achn389371, Achn389451, Achn390221, Achn390261, Achn390341, Achn390421

Regulon: Achn036201 targets
